Pathway: Folate biosynthesis - Octopus sinensis (East Asian common octopus)
KEGG pathway osn00790
Organism: Octopus sinensis (East Asian common octopus) (Eukaryotes > Animals > other Protostomes > Mollusks)
Genes are placed on KEGG's reference pathway by orthology. The organism may not use every step.
Class: Metabolism > Metabolism of cofactors and vitamins

Tetrahydrobiopterin biosynthesis, GTP => BH4 (module M00842, complete in this genome)
1. GTP => Formamidopyrimidine nucleoside triphosphate. GTP + H2O <=> Formamidopyrimidine nucleoside triphosphate (R00428, EC 3.5.4.16). Catalysed by GTP cyclohydrolase IA: 115209385.
2. Formamidopyrimidine nucleoside triphosphate => 2,5-Diaminopyrimidine nucleoside triphosphate. Formamidopyrimidine nucleoside triphosphate + H2O <=> 2,5-Diaminopyrimidine nucleoside triphosphate + Formate (R05046, EC 3.5.4.16). Catalysed by GTP cyclohydrolase IA: 115209385.
3. 2,5-Diaminopyrimidine nucleoside triphosphate <=> 2,5-Diamino-6-(5'-triphosphoryl-3',4'-trihydroxy-2'-oxopentyl)-amino-4-oxopyrimidine (R05048, EC 3.5.4.16). Catalysed by GTP cyclohydrolase IA: 115209385.
4. 2,5-Diamino-6-(5'-triphosphoryl-3',4'-trihydroxy-2'-oxopentyl)-amino-4-oxopyrimidine => 7,8-Dihydroneopterin 3'-triphosphate. 7,8-Dihydroneopterin 3'-triphosphate + H2O <=> 2,5-Diamino-6-(5'-triphosphoryl-3',4'-trihydroxy-2'-oxopentyl)-amino-4-oxopyrimidine (R04639, EC 3.5.4.16). Catalysed by GTP cyclohydrolase IA: 115209385.
5. 7,8-Dihydroneopterin 3'-triphosphate => 6-Pyruvoyltetrahydropterin. 7,8-Dihydroneopterin 3'-triphosphate <=> 6-Pyruvoyltetrahydropterin + Triphosphate (R04286, EC 4.2.3.12). Catalysed by 6-pyruvoyltetrahydropterin/6-carboxytetrahydropterin synthase: 115215928.
6. 6-Pyruvoyltetrahydropterin => Tetrahydrobiopterin. Tetrahydrobiopterin + 2 NADP+ <=> 6-Pyruvoyltetrahydropterin + 2 NADPH + 2 H+ (R08208, EC 1.1.1.153). Catalysed by sepiapterin reductase: 115225812.

Molybdenum cofactor biosynthesis, GTP => molybdenum cofactor (module M00880, complete in this genome)
1. GTP => (8S)-3',8-Cyclo-7,8-dihydroguanosine 5'-triphosphate. GTP + S-Adenosyl-L-methionine + Reduced acceptor <=> (8S)-3',8-Cyclo-7,8-dihydroguanosine 5'-triphosphate + 5'-Deoxyadenosine + L-Methionine + Acceptor (R09394, EC 4.1.99.22). Catalysed by GTP 3',8-cyclase / cyclic pyranopterin monophosphate synthase: 115218621.
2. (8S)-3',8-Cyclo-7,8-dihydroguanosine 5'-triphosphate => Precursor Z. (8S)-3',8-Cyclo-7,8-dihydroguanosine 5'-triphosphate + H2O <=> Precursor Z + Diphosphate (R11372, EC 4.6.1.17). Catalysed by GTP 3',8-cyclase / cyclic pyranopterin monophosphate synthase: 115218621.
3. Precursor Z => Molybdopterin. Precursor Z + 2 Thiocarboxy-[sulfur-carrier protein] <=> Molybdopterin + 2 Sulfur-carrier protein (R09395, EC 2.8.1.12). Catalysed by molybdopterin synthase catalytic subunit: 115215854.
4. Molybdopterin => Adenylated molybdopterin. ATP + Molybdopterin <=> Diphosphate + Adenylated molybdopterin (R09726, EC 2.7.7.75). Catalysed by gephyrin: 115210672.
5. Adenylated molybdopterin => Molybdoenzyme molybdenum cofactor. Adenylated molybdopterin + Molybdate <=> Molybdoenzyme molybdenum cofactor + AMP + H2O (R09735, EC 2.10.1.1). Catalysed by gephyrin: 115210672.

Tetrahydrofolate biosynthesis, GTP => THF (module M00126, partly present)
1. GTP => Formamidopyrimidine nucleoside triphosphate. Reaction R00428 (115209385), as in step 1 of module M00842.
2. Formamidopyrimidine nucleoside triphosphate => 2,5-Diaminopyrimidine nucleoside triphosphate. Reaction R05046 (115209385), as in step 2 of module M00842.
3. 2,5-Diaminopyrimidine nucleoside triphosphate => 2,5-Diamino-6-(5'-triphosphoryl-3',4'-trihydroxy-2'-oxopentyl)-amino-4-oxopyrimidine. Reaction R05048 (115209385), as in step 3 of module M00842.
4. 2,5-Diamino-6-(5'-triphosphoryl-3',4'-trihydroxy-2'-oxopentyl)-amino-4-oxopyrimidine => 7,8-Dihydroneopterin 3'-triphosphate. Reaction R04639 (115209385), as in step 4 of module M00842.
5. 7,8-Dihydroneopterin 3'-triphosphate => Dihydroneopterin phosphate. Reaction R04638. No gene is listed for this step.
6. Dihydroneopterin phosphate => 7,8-Dihydroneopterin. Reaction R04621. No gene is listed for this step.
* Alternative to steps 5-6: 7,8-Dihydroneopterin 3'-triphosphate => 7,8-Dihydroneopterin. 7,8-Dihydroneopterin 3'-triphosphate + 3 H2O <=> 7,8-Dihydroneopterin + 3 Orthophosphate (R04620, EC 3.1.3.1). Catalysed by alkaline phosphatase: 115224332.
7. 7,8-Dihydroneopterin => 6-(Hydroxymethyl)-7,8-dihydropterin. Reaction R03504. No gene is listed for this step.
8. 6-(Hydroxymethyl)-7,8-dihydropterin => 6-Hydroxymethyl-7,8-dihydropterin diphosphate. Reaction R03503. No gene is listed for this step.
9. From the product of step 7: 6-(Hydroxymethyl)-7,8-dihydropterin => Dihydropteroate. Reaction R03066. No gene is listed for this step.
10. From the product of step 8: 6-Hydroxymethyl-7,8-dihydropterin diphosphate => Dihydropteroate. Reaction R03067. No gene is listed for this step.
11. Dihydropteroate => Dihydrofolate. ATP + Dihydropteroate + L-Glutamate <=> ADP + Orthophosphate + Dihydrofolate (R02237, EC 6.3.2.17). Catalysed by folylpolyglutamate synthase: 115212802, 115212810, 115216762, 115230873.
12. Dihydrofolate <=> Tetrahydrofolate. Tetrahydrofolate + NAD+ <=> Dihydrofolate + NADH + H+ (R00936, EC 1.5.1.3). Catalysed by dihydrofolate reductase: 115216520. Alternatively: Tetrahydrofolate + NADP+ <=> Dihydrofolate + NADPH + H+ (R00939, EC 1.5.1.3). Catalysed by dihydrofolate reductase: 115216520.

Further reactions
* 7,8-Dihydroneopterin 3'-triphosphate => 6-Carboxy-5,6,7,8-tetrahydropterin. 7,8-Dihydroneopterin 3'-triphosphate + H2O <=> 6-Carboxy-5,6,7,8-tetrahydropterin + Acetaldehyde + Triphosphate (R09959, EC 4.1.2.50). Catalysed by 6-pyruvoyltetrahydropterin/6-carboxytetrahydropterin synthase: 115215928.
* Dihydrofolate <=> Folate. Dihydrofolate + NAD+ <=> Folate + NADH + H+ (R02235, EC 1.5.1.3). Catalysed by dihydrofolate reductase: 115216520.
* Folate => Tetrahydrofolate. Tetrahydrofolate + 2 NAD+ <=> Folate + 2 NADH + 2 H+ (R00937, EC 1.5.1.3). Catalysed by dihydrofolate reductase: 115216520.
* Tetrahydrofolate <=> THF-L-glutamate. ATP + Tetrahydrofolate + L-Glutamate <=> ADP + Orthophosphate + THF-L-glutamate (R00942, EC 6.3.2.17). Catalysed by folylpolyglutamate synthase: 115212802, 115212810, 115216762, 115230873.
* Folate => Tetrahydrofolate. Tetrahydrofolate + 2 NADP+ <=> Folate + 2 NADPH + 2 H+ (R00940, EC 1.5.1.3). Catalysed by dihydrofolate reductase: 115216520.
* Dihydrofolate <=> Folate. Dihydrofolate + NADP+ <=> Folate + NADPH + H+ (R02236, EC 1.5.1.3). Catalysed by dihydrofolate reductase: 115216520.
* 6-Pyruvoyltetrahydropterin => 6-Lactoyl-5,6,7,8-tetrahydropterin. 6-Lactoyl-5,6,7,8-tetrahydropterin + NADP+ <=> 6-Pyruvoyltetrahydropterin + NADPH + H+ (R04285, EC 1.1.1.184, 1.1.1.21). Catalysed by aldehyde reductase: 115227293; carbonyl reductase 1: 115215080, 115215214.
* 6-Lactoyl-5,6,7,8-tetrahydropterin => Tetrahydrobiopterin. Tetrahydrobiopterin + NADP+ <=> 6-Lactoyl-5,6,7,8-tetrahydropterin + NADPH + H+ (R01813, EC 1.1.1.153). Catalysed by sepiapterin reductase: 115225812.
* 4a-Hydroxytetrahydrobiopterin => Dihydrobiopterin. 4a-Hydroxytetrahydrobiopterin <=> Dihydrobiopterin + H2O (R04734, EC 4.2.1.96). Catalysed by 4a-hydroxytetrahydrobiopterin dehydratase: 115221645.
* Dihydrobiopterin <=> Tetrahydrobiopterin. Dihydrobiopterin + NADH + H+ <=> Tetrahydrobiopterin + NAD+ (R01793, EC 1.5.1.34). Catalysed by dihydropteridine reductase: 115219744.
* Tetrahydrobiopterin => 4a-Hydroxytetrahydrobiopterin. L-Tyrosine + Tetrahydrobiopterin + Oxygen <=> 3,4-Dihydroxy-L-phenylalanine + 4a-Hydroxytetrahydrobiopterin (R07212, EC 1.14.16.2). Catalysed by tyrosine 3-monooxygenase: 115215438.
* Tetrahydrobiopterin => 4a-Hydroxytetrahydrobiopterin. L-Tryptophan + Tetrahydrobiopterin + Oxygen <=> 5-Hydroxy-L-tryptophan + 4a-Hydroxytetrahydrobiopterin (R07213, EC 1.14.16.4). Catalysed by tryptophan 5-monooxygenase: 115215674.
* Dihydrobiopterin <=> Tetrahydrobiopterin. Dihydrobiopterin + NADPH + H+ <=> Tetrahydrobiopterin + NADP+ (R01794, EC 1.5.1.34). Catalysed by dihydropteridine reductase: 115219744.
* 7,8-Dihydrobiopterin => Tetrahydrobiopterin. Tetrahydrobiopterin + NADP+ <=> 7,8-Dihydrobiopterin + NADPH + H+ (R11765, EC 1.5.1.3). Catalysed by dihydrofolate reductase: 115216520.
* Sepiapterin => 7,8-Dihydrobiopterin. 7,8-Dihydrobiopterin + NADP+ <=> Sepiapterin + NADPH + H+ (R02975, EC 1.1.1.153, 1.1.1.184). Catalysed by sepiapterin reductase: 115225812; carbonyl reductase 1: 115215080, 115215214.
* 6-Pyruvoyltetrahydropterin => 6-(1'-Hydroxy-2'-oxopropyl)-tetrahydropterin. 6-(1'-Hydroxy-2'-oxopropyl)-tetrahydropterin + NADP+ <=> 6-Pyruvoyltetrahydropterin + NADPH + H+ (R11763, EC 1.1.1.153). Catalysed by sepiapterin reductase: 115225812.
* 6-(1'-Hydroxy-2'-oxopropyl)-tetrahydropterin => Tetrahydrobiopterin. Tetrahydrobiopterin + NADP+ <=> 6-(1'-Hydroxy-2'-oxopropyl)-tetrahydropterin + NADPH + H+ (R11764, EC 1.1.1.21). Catalysed by aldehyde reductase: 115227293.
* THF-polyglutamate <=> THF-polyglutamate. ATP + THF-polyglutamate(n) + L-Glutamate <=> ADP + Orthophosphate + THF-polyglutamate(n+1) (R04241, EC 6.3.2.17). Catalysed by folylpolyglutamate synthase: 115212802, 115212810, 115216762, 115230873.

Modules complete in this genome
* Tetrahydrobiopterin biosynthesis, GTP => BH4 (M00842)
* Molybdenum cofactor biosynthesis, GTP => molybdenum cofactor (M00880)
